A KEGG organism pathway
Organism: Spongiibacter nanhainus (Prokaryotes > Bacteria > other Gammaproteobacteria > Spongiibacter)
Genes are placed on KEGG's reference pathway by orthology. The organism may not use every step.
Only part of this genome's gene assignments is listed here.

Reactions:
- Palmitoyl-CoA => Hexadecanoic acid. Palmitoyl-CoA + H2O <=> CoA + Hexadecanoic acid (R01274, EC 3.1.2.-). Catalysed by acyl-CoA thioesterase: I6N98_18165.

Name of this pathway: Biosynthesis of unsaturated fatty acids - Spongiibacter nanhainus
KEGG pathway snan01040
Class: Metabolism > Lipid metabolism
